A KEGG organism pathway
Organism: Flavobacterium cupriresistens (Prokaryotes > Bacteria > Bacteroidota > Flavobacterium)
Projected from a reference pathway through KEGG orthologs, so not all of it need apply to this organism.

[Genes]
LNP23_18020: glycoside hydrolase family 2 protein [K01190; EC 3.2.1.23]
LNP23_03275: family 20 glycosylhydrolase [K12373; EC 3.2.1.52]
LNP23_19065: beta-N-acetylhexosaminidase [K12373; EC 3.2.1.52]
LNP23_14995: glycoside hydrolase family 2 protein [K01192; EC 3.2.1.25]
LNP23_10235: alpha-L-fucosidase [K01206; EC 3.2.1.51]
LNP23_21830: N(4)-(beta-N-acetylglucosaminyl)-L-asparaginase [K01444; EC 3.5.1.26]
LNP23_07685: glycosyl hydrolase [K01201; EC 3.2.1.45]

The pathway described above: Other glycan degradation - Flavobacterium cupriresistens
KEGG pathway fcg00511
Class: Metabolism > Glycan biosynthesis and metabolism
